Pathway: Fructose and mannose metabolism - Peribacillus butanolivorans
KEGG pathway pbut00051
Organism: Peribacillus butanolivorans (Prokaryotes > Bacteria > Bacilli > Peribacillus)
Genes are placed on KEGG's reference pathway by orthology. The organism may not use every step.
Class: Metabolism > Carbohydrate metabolism

Reactions:
* D-Fructose 6-phosphate <=> D-Mannose 6-phosphate. D-Mannose 6-phosphate <=> D-Fructose 6-phosphate (R00772, EC 5.3.1.8). Catalysed by mannose-6-phosphate isomerase: manA (DTO10_12600).
* D-Fructose 6-phosphate => D-Fructose 1,6-bisphosphate. ATP + D-Fructose 6-phosphate <=> ADP + D-Fructose 1,6-bisphosphate (R00756, EC 2.7.1.11). Catalysed by 6-phosphofructokinase 1: pfkA (DTO10_05075).
* D-Fructose 1,6-bisphosphate => D-Fructose 6-phosphate. D-Fructose 1,6-bisphosphate + H2O <=> D-Fructose 6-phosphate + Orthophosphate (R00762, EC 3.1.3.11). Catalysed by fructose-1,6-bisphosphatase II: glpX (DTO10_10855).
* D-Fructose 1,6-bisphosphate <=> D-Glyceraldehyde 3-phosphate. D-Fructose 1,6-bisphosphate <=> Glycerone phosphate + D-Glyceraldehyde 3-phosphate (R01068, EC 4.1.2.13). Catalysed by fructose-bisphosphate aldolase, class II: DTO10_10870, DTO10_16000.
* D-Glyceraldehyde 3-phosphate <=> Glycerone phosphate (R01015, EC 5.3.1.1). Catalysed by triosephosphate isomerase (TIM): DTO10_09945.
* D-Fructose 1-phosphate <=> Glycerone phosphate + D-Glyceraldehyde (R02568, EC 4.1.2.13). Catalysed by fructose-bisphosphate aldolase, class II: DTO10_10870, DTO10_16000.
* D-Fructose 1-phosphate => D-Fructose 1,6-bisphosphate. ATP + D-Fructose 1-phosphate <=> ADP + D-Fructose 1,6-bisphosphate (R13203, EC 2.7.1.56). Catalysed by 1-phosphofructokinase: pfkB (DTO10_01165).
* D-Fructose => D-Fructose 1-phosphate. Protein N(pi)-phospho-L-histidine + D-Fructose <=> Protein histidine + D-Fructose 1-phosphate (R03232, EC 2.7.1.202). Catalysed by fructose PTS system EIIBC or EIIC component: DTO10_01160.
* D-Allose 6-phosphate <=> D-Allulose 6-phosphate (R09030, EC 5.3.1.6). Catalysed by ribose 5-phosphate isomerase B: rpiB (DTO10_10730).
* L-Fucono-1,5-lactone => L-Fuconate. L-Fucono-1,5-lactone + H2O <=> L-Fuconate (R10689, EC 3.1.1.120). Catalysed by L-fucono-1,5-lactonase: DTO10_06825.
* D-Mannitol 1-phosphate <=> D-Fructose 6-phosphate. D-Mannitol 1-phosphate + NAD+ <=> D-Fructose 6-phosphate + NADH + H+ (R00758, EC 1.1.1.17). Catalysed by mannitol-1-phosphate 5-dehydrogenase: DTO10_06110.
* Mannitol => D-Mannitol 1-phosphate. Protein N(pi)-phospho-L-histidine + Mannitol <=> Protein histidine + D-Mannitol 1-phosphate (R02704, EC 2.7.1.197). Catalysed by mannitol PTS system EIICBA or EIICB component: DTO10_06120.
